# One carbon pool by folate - Hydrogenovibrio thermophilus
KEGG pathway htr00670
Organism: Hydrogenovibrio thermophilus (Prokaryotes > Bacteria > other Gammaproteobacteria > Hydrogenovibrio)
The steps and any description are KEGG's general ones. This genome's genes are matched to them by orthology.
Class: Metabolism > Metabolism of cofactors and vitamins

## C1-unit interconversion, prokaryotes (module M00140, partly present)
1) Tetrahydrofolate <=> 5,10-Methylenetetrahydrofolate. 5,10-Methylenetetrahydrofolate + Glycine + H2O <=> Tetrahydrofolate + L-Serine (R00945, EC 2.1.2.1). Catalysed by glycine hydroxymethyltransferase: EPV75_07605.
2) 5,10-Methylenetetrahydrofolate <=> 5,10-Methenyltetrahydrofolate. 5,10-Methylenetetrahydrofolate + NADP+ <=> 5,10-Methenyltetrahydrofolate + NADPH (R01220, EC 1.5.1.5). Catalysed by methylenetetrahydrofolate dehydrogenase (NADP+) / methenyltetrahydrofolate cyclohydrolase: folD (EPV75_04065), folD (EPV75_10250).
3) 5,10-Methenyltetrahydrofolate <=> 10-Formyltetrahydrofolate. 5,10-Methenyltetrahydrofolate + H2O <=> 10-Formyltetrahydrofolate + H+ (R01655, EC 3.5.4.9). Catalysed by methylenetetrahydrofolate dehydrogenase (NADP+) / methenyltetrahydrofolate cyclohydrolase: folD.
4) 10-Formyltetrahydrofolate <=> Tetrahydrofolate. Reaction R00943. No gene is listed for this step.

## Further reactions
- L-Methionine => S-Adenosyl-L-methionine. Orthophosphate + Diphosphate + S-Adenosyl-L-methionine <=> ATP + L-Methionine + H2O (R00177, EC 2.5.1.6). Catalysed by S-adenosylmethionine synthetase: EPV75_10040.
- 5-Methyltetrahydrofolate <=> Tetrahydrofolate. 5-Methyltetrahydrofolate + L-Homocysteine <=> Tetrahydrofolate + L-Methionine (R00946, EC 2.1.1.13). Catalysed by 5-methyltetrahydrofolate--homocysteine methyltransferase: EPV75_01190.
- Tetrahydrofolate <=> 5,10-Methylenetetrahydrofolate. [Protein]-S8-aminomethyldihydrolipoyllysine + Tetrahydrofolate <=> Dihydrolipoylprotein + 5,10-Methylenetetrahydrofolate + Ammonia (R04125, EC 2.1.2.10). Catalysed by glycine cleavage system T protein (aminomethyltransferase): EPV75_09235.
- 5,10-Methylenetetrahydrofolate <=> Dihydrofolate. dUMP + 5,10-Methylenetetrahydrofolate <=> Dihydrofolate + dTMP (R02101, EC 2.1.1.45). Catalysed by thymidylate synthase: EPV75_03510.
- Dihydrofolate <=> Tetrahydrofolate. Tetrahydrofolate + NAD+ <=> Dihydrofolate + NADH + H+ (R00936, EC 1.5.1.3). Catalysed by dihydrofolate reductase: EPV75_03515; dihydromonapterin reductase / dihydrofolate reductase: EPV75_10315.
- Dihydrofolate <=> Tetrahydrofolate. Tetrahydrofolate + NADP+ <=> Dihydrofolate + NADPH + H+ (R00939, EC 1.5.1.3). Catalysed by dihydrofolate reductase: EPV75_03515; dihydromonapterin reductase / dihydrofolate reductase: EPV75_10315.
- 5,10-Methylenetetrahydrofolate => 5-Methyltetrahydrofolate. 5-Methyltetrahydrofolate + NAD+ <=> 5,10-Methylenetetrahydrofolate + NADH + H+ (R07168, EC 1.5.1.54). Catalysed by methylenetetrahydrofolate reductase (NADH): metF (EPV75_10045).
- 5,10-Methenyltetrahydrofolate => Folinic acid. Folinic acid <=> 5,10-Methenyltetrahydrofolate + H2O (R02300, EC 2.1.2.10). Catalysed by glycine cleavage system T protein (aminomethyltransferase): EPV75_09235.
- Folinic acid => 5,10-Methenyltetrahydrofolate. ATP + Folinic acid + H+ <=> ADP + Orthophosphate + 5,10-Methenyltetrahydrofolate (R02301, EC 6.3.3.2). Catalysed by 5-formyltetrahydrofolate cyclo-ligase: EPV75_08425.
- 5,10-Methenyltetrahydrofolate => Tetrahydrofolate. 5'-Phosphoribosylglycinamide + 5,10-Methenyltetrahydrofolate + H2O <=> 5'-Phosphoribosyl-N-formylglycinamide + Tetrahydrofolate (R04326, EC 2.1.2.2). Catalysed by phosphoribosylglycinamide formyltransferase 1: EPV75_05860.
- 10-Formyltetrahydrofolate => Tetrahydrofolate. 10-Formyltetrahydrofolate + H2O <=> Formate + Tetrahydrofolate (R00944, EC 3.5.1.10). Catalysed by formyltetrahydrofolate deformylase: purU (EPV75_10295), purU (EPV75_11345).
- 10-Formyltetrahydrofolate <=> Tetrahydrofolate. 10-Formyltetrahydrofolate + 5'-Phosphoribosylglycinamide <=> Tetrahydrofolate + 5'-Phosphoribosyl-N-formylglycinamide (R04325, EC 2.1.2.2). Catalysed by phosphoribosylglycinamide formyltransferase 1: EPV75_05860.
- 10-Formyltetrahydrofolate <=> Tetrahydrofolate. 10-Formyltetrahydrofolate + 1-(5'-Phosphoribosyl)-5-amino-4-imidazolecarboxamide <=> Tetrahydrofolate + 1-(5'-Phosphoribosyl)-5-formamido-4-imidazolecarboxamide (R04560, EC 2.1.2.3). Catalysed by phosphoribosylaminoimidazolecarboxamide formyltransferase / IMP cyclohydrolase: purH (EPV75_02800).
- Folate => Tetrahydrofolate. Tetrahydrofolate + 2 NAD+ <=> Folate + 2 NADH + 2 H+ (R00937, EC 1.5.1.3). Catalysed by dihydrofolate reductase: EPV75_03515.
- Folate => Tetrahydrofolate. Tetrahydrofolate + 2 NADP+ <=> Folate + 2 NADPH + 2 H+ (R00940, EC 1.5.1.3). Catalysed by dihydrofolate reductase: EPV75_03515.
- Folate <=> Dihydrofolate. Dihydrofolate + NAD+ <=> Folate + NADH + H+ (R02235, EC 1.5.1.3). Catalysed by dihydrofolate reductase: EPV75_03515.
- Folate <=> Dihydrofolate. Dihydrofolate + NADP+ <=> Folate + NADPH + H+ (R02236, EC 1.5.1.3). Catalysed by dihydrofolate reductase: EPV75_03515.

## Other genes on the map
- lpdA (EPV75_05670): dihydrolipoyl dehydrogenase [K00382; EC 1.8.1.4]
- EPV75_07995: dihydrolipoyl dehydrogenase [K00382; EC 1.8.1.4]
- gcvH (EPV75_10205): glycine cleavage system protein GcvH [K02437]
